Gut microbiome atlas model msp_1546: Glycolysis / Gluconeogenesis
Organism: Muribaculaceae bacterium sp4 (metagenomic species pangenome msp_1546)
17 reactions.
The model file names no subsystems; reactions are grouped by the subsystem or pathway that their identifiers have in BiGG, VMH, KEGG or MetaCyc, so a group may be only a fragment of its pathway.

- ATP + CoA + Acetate + H+ -> PPi + AMP + Acetyl-CoA in the cytosol. Acetate:CoA ligase (AMP-forming) (EC 6.2.1.1), no gene assigned.
- Acetyl-CoA + Dihydrolipoamide <-> CoA + S-Acetyldihydrolipoamide in the cytosol. acetyl-CoA:enzyme N6-(dihydrolipoyl)lysine S-acetyltransferase (EC 2.3.1.12), no gene assigned.
- ATP + Oxaloacetate + H+ -> ADP + CO2 + Phosphoenolpyruvate in the cytosol. ATP:oxaloacetate carboxy-lyase (transphosphorylating) (EC 4.1.1.49), no gene assigned.
- ADP + Phosphoenolpyruvate -> ATP + Pyruvate in the cytosol. ATP:pyruvate O2-phosphotransferase (EC 2.7.1.40), no gene assigned.
- CoA + Pyruvate + 2 Oxidizedferredoxin -> CO2 + Acetyl-CoA + 2 H+ + 2 Reducedferredoxin in the cytosol. pyruvate:ferredoxin 2-oxidoreductase (CoA-acetylating) (EC 1.2.7.1), no gene assigned.
- 2-Phospho-D-glycerate <-> H2O + Phosphoenolpyruvate in the cytosol. 2-Phospho-D-glycerate hydro-lyase (EC 4.2.1.11), no gene assigned.
- NADP + Ethanol <-> NADPH + H+ + Acetaldehyde in the cytosol. Ethanol:NADP+ oxidoreductase (EC 1.1.1.2, 1.1.1.71), no gene assigned.
- NAD + Ethanol <-> NADH + H+ + Acetaldehyde in the cytosol. Ethanol:NAD+ oxidoreductase (EC 1.1.1.1, 1.1.1.71), no gene assigned.
- Glucose-1-phosphate <-> D-glucose-6-phosphate in the cytosol. alpha-D-Glucose 1-phosphate 1,6-phosphomutase (EC 5.4.2.2, 5.4.2.5), no gene assigned.
- D-glucose-6-phosphate <-> beta-D-Glucose 6-phosphate in the cytosol. alpha-D-Glucose 6-phosphate ketol-isomerase (EC 5.1.3.15, 5.3.1.9), no gene assigned.
- beta-D-Glucose 6-phosphate <-> D-fructose-6-phosphate in the cytosol. beta-D-Glucose 6-phosphate ketol-isomerase (EC 5.3.1.9), no gene assigned.
- Glyceraldehyde3-phosphate <-> Glycerone-phosphate in the cytosol. D-Glyceraldehyde-3-phosphate ketol-isomerase (EC 5.3.1.1), no gene assigned.
- NAD + Phosphate + Glyceraldehyde3-phosphate <-> NADH + 1,3-Bisphospho-D-glycerate in the cytosol. D-Glyceraldehyde-3-phosphate:NAD+ oxidoreductase(phosphorylating) (EC 1.2.1.12, 1.2.1.13, 1.2.1.59), no gene assigned.
- ADP + 1,3-Bisphospho-D-glycerate -> ATP + H+ + 3-Phosphoglycerate in the cytosol. ATP:3-phospho-D-glycerate 1-phosphotransferase (EC 2.7.2.3), no gene assigned.
- 2-Phospho-D-glycerate <-> 3-Phosphoglycerate in the cytosol. 2-Phospho-D-glycerate 2,3-phosphomutase (EC 5.4.2.1, 5.4.2.4), no gene assigned.
- D-Glucose <-> beta-D-Glucose in the cytosol. alpha-D-Glucose 1-epimerase (EC 5.1.3.3), no gene assigned.
- ATP + beta-D-Glucose -> ADP + beta-D-Glucose 6-phosphate in the cytosol. ATP:D-glucose 6-phosphotransferase (EC 2.7.1.1, 2.7.1.2), no gene assigned.